# RNA processing > pre-RNA splicing > U12-type-intron-specific minor spliceosome > U11 small nuclear ribonucleoprotein particle (snRNP)

Organism: Solanum lycopersicum
Source: MapMan bin assignment (MapMan store resource 539)

RNA processing > pre-RNA splicing > U12-type-intron-specific minor spliceosome > U11 small nuclear ribonucleoprotein particle (snRNP) > protein factor (U11-35K) (1):
LOC101256810

RNA processing > pre-RNA splicing > U12-type-intron-specific minor spliceosome > U11 small nuclear ribonucleoprotein particle (snRNP) > protein factor (U11-48K) (1):
- LOC101244071 (U11/U12 small nuclear ribonucleoprotein 48 kDa protein)

RNA processing > pre-RNA splicing > U12-type-intron-specific minor spliceosome > U11 small nuclear ribonucleoprotein particle (snRNP) > protein factor (U11-59K) (1):
Solyc01g095230

Identifier: 16.1.2.1
Parent bin: RNA processing > pre-RNA splicing > U12-type-intron-specific minor spliceosome
Child terms with annotated genes: RNA processing > pre-RNA splicing > U12-type-intron-specific minor spliceosome > U11 small nuclear ribonucleoprotein particle (snRNP) > protein factor (U11-35K) (1); RNA processing > pre-RNA splicing > U12-type-intron-specific minor spliceosome > U11 small nuclear ribonucleoprotein particle (snRNP) > protein factor (U11-48K) (1); RNA processing > pre-RNA splicing > U12-type-intron-specific minor spliceosome > U11 small nuclear ribonucleoprotein particle (snRNP) > protein factor (U11-59K) (1)
